KDO(2)-lipid A biosynthesis in Candidatus Pantoea varia

Class: Glycolipid biosynthesis. Proteins placed by automatic annotation (unreviewed entries).

Sub-pathway: KDO(2)-lipid A from CMP-3-deoxy-D-manno-octulosonate and lipid IV(A)
Step 3 of 4: Kdo2-lipid IVA acyltransferase (EC 2.3.1.241). Genes: lpxL (SAMN05428971_1564, A0A1I4ZBJ4)
  an alpha-Kdo-(2->4)-alpha-Kdo-(2->6)-lipid IVA + a fatty acyl-[ACP] = an alpha-Kdo-(2->4)-alpha-Kdo-(2->6)-(acyl)-lipid IVA + holo-[ACP] [RHEA:69396]
Step 4 of 4: acyl-Kdo2-lipid IVA acyltransferase (EC 2.3.1.243). Genes: lpxM (SAMN05428971_0764, A0A1I4XKD6)
  an alpha-Kdo-(2->4)-alpha-Kdo-(2->6)-(acyl)-lipid IVA + a fatty acyl-[ACP] = an alpha-Kdo-(2->4)-alpha-Kdo-(2->6)-lipid A + holo-[ACP] [RHEA:69400]

Not placed at a step:
Other members. Genes: acpP (SAMN05428971_1526, A0A1I4Z8V6)
